Clusters of the STRING functional association network
Organism: Oryza punctata

EF-hand domain pair, and EF-hand, calcium binding motif: A0A0E0JQF7, A0A0E0JTR3, A0A0E0LVC7, A0A0E0M0G4, A0A0E0MJG4
Monoterpene metabolic process, and Polyketide biosynthetic process: A0A0E0JMX3, A0A0E0LJN2, A0A0E0LRZ1, A0A0E0LXP2, A0A0E0MB60
Cytochrome P450, conserved site: A0A0E0JFW1, A0A0E0JKV3, A0A0E0JLE6, A0A0E0JR97, A0A0E0JUH9, A0A0E0K8L5, A0A0E0KG65, A0A0E0L2E6, A0A0E0LEJ5, A0A0E0LKN8, A0A0E0LLD0, A0A0E0M6T3, A0A0E0M9L9, A0A0E0M9M0, A0A0E0MI90
Alkane 1-monooxygenase activity, and Monooxygenase: A0A0E0JKV3, A0A0E0JR97, A0A0E0LLD0, A0A0E0M6T3, A0A0E0M9L9, A0A0E0M9M0
Mixed, incl. Immunoglobulin-like domain, and Brassinosteroid biosynthesis: A0A0E0JFW1, A0A0E0JUH9, A0A0E0KG65, A0A0E0L2E6, A0A0E0LKN8, A0A0E0MI90
Mixed, incl. Diterpenoid biosynthesis, and Xanthoxin dehydrogenase ABA2-like: A0A0E0JK66, A0A0E0JLE4, A0A0E0JLF1, A0A0E0JLF2, A0A0E0JTN7, A0A0E0K1E3, A0A0E0KAP3, A0A0E0KE68, A0A0E0KMU7, A0A0E0KMV3, A0A0E0KMV5, A0A0E0KMV9, A0A0E0KMW2, A0A0E0KZ80, A0A0E0L6W5, A0A0E0LB63, A0A0E0LCT5, A0A0E0LCU2, A0A0E0LKU7, A0A0E0LLD5, A0A0E0LT01, A0A0E0LVQ2, A0A0E0LZ50, A0A0E0M1V3, A0A0E0M745, A0A0E0M9Q3
Mixed, incl. Phytoalexin biosynthetic process, and Cytochrome P450, B-class: A0A0E0JLE4, A0A0E0JLF1, A0A0E0K1E3, A0A0E0KAP3, A0A0E0KE68, A0A0E0KZ80, A0A0E0L6W5, A0A0E0LB63, A0A0E0LCT5, A0A0E0LCU2, A0A0E0LKU7, A0A0E0LLD5, A0A0E0LT01, A0A0E0LVQ2, A0A0E0LZ50, A0A0E0M1V3, A0A0E0M745, A0A0E0M9Q3
Mixed, incl. Cytochrome P450, B-class, and Ent-kaurene oxidase activity: A0A0E0JLE4, A0A0E0JLF1, A0A0E0KAP3, A0A0E0KZ80, A0A0E0L6W5, A0A0E0LCT5, A0A0E0LCU2, A0A0E0LKU7, A0A0E0LLD5, A0A0E0LVQ2, A0A0E0LZ50, A0A0E0M1V3, A0A0E0M745
Cytochrome P450, B-class, and Ent-kaurene oxidase activity: A0A0E0L6W5, A0A0E0LCT5, A0A0E0LCU2, A0A0E0LKU7, A0A0E0LLD5, A0A0E0M745
Mixed, incl. Calcium-binding protein KIC/PBP1/KRP1, and NAF domain: A0A0E0JD58, A0A0E0JFE1, A0A0E0JNY5, A0A0E0JUV3, A0A0E0L8G2, A0A0E0LEM9
Xanthoxin dehydrogenase ABA2-like, and Diterpenoid biosynthesis: A0A0E0KMU7, A0A0E0KMV3, A0A0E0KMV5, A0A0E0KMV9, A0A0E0KMW2
Mixed, incl. Cytochrome P450, E-class, group IV, and Carotenoid biosynthesis: A0A0E0JZL3, A0A0E0KMD0, A0A0E0KU43, A0A0E0LJQ7, A0A0E0M3R1
Brassinosteroid biosynthesis, and Cytochrome P450, E-class, group I: A0A0E0JF71, A0A0E0JJ63, A0A0E0JLF3, A0A0E0JNI5, A0A0E0JR47, A0A0E0JX42, A0A0E0K031, A0A0E0KAU5, A0A0E0KE76, A0A0E0KG61, A0A0E0KGW3, A0A0E0KRR0, A0A0E0KZJ9, A0A0E0LD83, A0A0E0LDV0, A0A0E0LNS7, A0A0E0LP37, A0A0E0LZ10, A0A0E0M1R3, A0A0E0M1R5, A0A0E0MD83, A0A0E0MJH5, A0A0E0MP22
Brassinosteroid biosynthesis: A0A0E0JF71, A0A0E0JJ63, A0A0E0JNI5, A0A0E0JR47, A0A0E0JX42, A0A0E0K031, A0A0E0KAU5, A0A0E0KG61, A0A0E0KRR0, A0A0E0KZJ9, A0A0E0LD83, A0A0E0LNS7, A0A0E0LP37, A0A0E0LZ10, A0A0E0M1R3, A0A0E0M1R5, A0A0E0MD83, A0A0E0MJH5
Brassinosteroid biosynthesis: A0A0E0JJ63, A0A0E0JX42, A0A0E0K031, A0A0E0KG61, A0A0E0LD83, A0A0E0LNS7, A0A0E0LP37, A0A0E0LZ10, A0A0E0M1R3, A0A0E0M1R5
Brassinosteroid biosynthesis: A0A0E0JJ63, A0A0E0K031, A0A0E0KG61, A0A0E0LP37, A0A0E0M1R3
Phytosteroid biosynthetic process: A0A0E0JF71, A0A0E0JR47, A0A0E0KAU5, A0A0E0KRR0, A0A0E0KZJ9, A0A0E0MD83, A0A0E0MJH5
Mixed, incl. Alkane 1-monooxygenase activity, and Response to arsenic-containing substance: A0A0E0JPX8, A0A0E0KMC9, A0A0E0L347, A0A0E0LDW0, A0A0E0M5G3
Jasmonic acid metabolic process, and Cytochrome P450, E-class, group I: A0A0E0JWI6, A0A0E0JWI7, A0A0E0K213, A0A0E0MFG5, A0A0E0MM21
Mixed, incl. KA1 domain/Ssp2, C-terminal, and Positive regulation of response to salt stress: A0A0E0KTV0, A0A0E0KWV5, A0A0E0M6H4, A0A0E0MBP2, A0A0E0MGY3
Brassinosteroid homeostasis, and Response to arsenic-containing substance: A0A0E0KNG2, A0A0E0KXF1, A0A0E0LDV5, A0A0E0M608, A0A0E0MC77
Flavonoid biosynthesis, and 4-coumarate-CoA ligase activity: A0A0E0JD45, A0A0E0JIZ1, A0A0E0JJ31, A0A0E0JJQ1, A0A0E0JKV4, A0A0E0JLI1, A0A0E0JMM2, A0A0E0JQC9, A0A0E0JSB7, A0A0E0JWA1, A0A0E0JWE9, A0A0E0JX57, A0A0E0JZN2, A0A0E0K2B0, A0A0E0K2L0, A0A0E0K2L2, A0A0E0K2L5, A0A0E0K3Y0, A0A0E0K5N1, A0A0E0K6M1, A0A0E0KBI4, A0A0E0KE40, A0A0E0KKS6, A0A0E0KLZ7, A0A0E0KNY5, A0A0E0KSE5, A0A0E0KSV8, A0A0E0KVM1, A0A0E0KWC2, A0A0E0KWG9, A0A0E0L103, A0A0E0L476, A0A0E0L6P3, A0A0E0L8B5, A0A0E0L8Q5, A0A0E0L8Q6, A0A0E0L8Q7, A0A0E0L8V2, A0A0E0LDI4, A0A0E0LE78, A0A0E0LH56, A0A0E0LKK8, A0A0E0LR51, A0A0E0LST8, A0A0E0LT71, A0A0E0LVC2, A0A0E0LVF2, A0A0E0LWF9, A0A0E0M1C8, A0A0E0M2L0, A0A0E0M6A7, A0A0E0M6G8, A0A0E0M752, A0A0E0MD65, A0A0E0MFA5, A0A0E0MFY9, A0A0E0MGE4, A0A0E0MGE5, A0A0E0MIX1, G9C2U0_ORYPU
Stilbenoid, diarylheptanoid and gingerol biosynthesis, and 4-coumarate-CoA ligase activity: A0A0E0JD45, A0A0E0JJ31, A0A0E0JJQ1, A0A0E0JMM2, A0A0E0JQC9, A0A0E0JSB7, A0A0E0JWA1, A0A0E0JWE9, A0A0E0JX57, A0A0E0JZN2, A0A0E0K2B0, A0A0E0K2L0, A0A0E0K2L2, A0A0E0K2L5, A0A0E0K3Y0, A0A0E0K6M1, A0A0E0KNY5, A0A0E0KSE5, A0A0E0KSV8, A0A0E0KWG9, A0A0E0L103, A0A0E0L476, A0A0E0L8B5, A0A0E0L8Q5, A0A0E0L8Q6, A0A0E0L8Q7, A0A0E0LE78, A0A0E0LR51, A0A0E0LST8, A0A0E0LT71, A0A0E0LVC2, A0A0E0LVF2, A0A0E0LWF9, A0A0E0M1C8, A0A0E0M2L0, A0A0E0M6A7, A0A0E0M752, A0A0E0MD65, A0A0E0MFY9, A0A0E0MGE4
Stilbenoid, diarylheptanoid and gingerol biosynthesis, and 4-coumarate-CoA ligase activity: A0A0E0JD45, A0A0E0JMM2, A0A0E0JQC9, A0A0E0JSB7, A0A0E0JWA1, A0A0E0JWE9, A0A0E0JX57, A0A0E0JZN2, A0A0E0K2B0, A0A0E0K2L2, A0A0E0K2L5, A0A0E0K3Y0, A0A0E0K6M1, A0A0E0KNY5, A0A0E0KSE5, A0A0E0KSV8, A0A0E0L103, A0A0E0L476, A0A0E0L8B5, A0A0E0L8Q5, A0A0E0L8Q6, A0A0E0L8Q7, A0A0E0LE78, A0A0E0LR51, A0A0E0LT71, A0A0E0LVC2, A0A0E0LVF2, A0A0E0LWF9, A0A0E0M1C8, A0A0E0M2L0, A0A0E0M6A7, A0A0E0M752, A0A0E0MD65, A0A0E0MFY9, A0A0E0MGE4
Stilbenoid, diarylheptanoid and gingerol biosynthesis, and cinnamoyl-CoA reductase activity: A0A0E0JMM2, A0A0E0JQC9, A0A0E0JSB7, A0A0E0JWA1, A0A0E0JWE9, A0A0E0JX57, A0A0E0JZN2, A0A0E0K2B0, A0A0E0K2L2, A0A0E0K3Y0, A0A0E0K6M1, A0A0E0KNY5, A0A0E0KSE5, A0A0E0L103, A0A0E0L476, A0A0E0L8B5, A0A0E0L8Q5, A0A0E0L8Q6, A0A0E0L8Q7, A0A0E0LR51, A0A0E0LT71, A0A0E0LVC2, A0A0E0LWF9, A0A0E0M1C8, A0A0E0M2L0, A0A0E0M6A7, A0A0E0M752, A0A0E0MD65, A0A0E0MFY9, A0A0E0MGE4
Mixed, incl. caffeoyl-CoA O-methyltransferase activity, and cinnamoyl-CoA reductase activity: A0A0E0JSB7, A0A0E0JWE9, A0A0E0JZN2, A0A0E0K3Y0, A0A0E0K6M1, A0A0E0KNY5, A0A0E0L103, A0A0E0L8B5, A0A0E0L8Q5, A0A0E0L8Q6, A0A0E0L8Q7, A0A0E0LR51, A0A0E0LVC2, A0A0E0LWF9, A0A0E0M1C8, A0A0E0M2L0, A0A0E0M752, A0A0E0MD65, A0A0E0MFY9, A0A0E0MGE4
Mixed, incl. cinnamoyl-CoA reductase activity, and 4-coumarate-CoA ligase activity: A0A0E0JWE9, A0A0E0JZN2, A0A0E0K3Y0, A0A0E0K6M1, A0A0E0KNY5, A0A0E0L8B5, A0A0E0L8Q5, A0A0E0L8Q7, A0A0E0LVC2, A0A0E0M1C8, A0A0E0MD65, A0A0E0MGE4
Mixed, incl. Sporopollenin biosynthetic process, and cinnamoyl-CoA reductase activity: A0A0E0JZN2, A0A0E0K6M1, A0A0E0KNY5, A0A0E0L8Q5, A0A0E0M1C8
Mixed, incl. O-methyltransferase, and Chalcone/stilbene synthase, active site: A0A0E0L103, A0A0E0LR51, A0A0E0LWF9, A0A0E0M752, A0A0E0MFY9
Positive regulation of flavonoid biosynthetic process, and Acyl chain remodeling of DAG and TAG: A0A0E0JMM2, A0A0E0JX57, A0A0E0K2B0, A0A0E0KSE5, A0A0E0L476, A0A0E0M6A7
Mixed, incl. Regulation of nitric oxide metabolic process, and NAF domain: A0A0E0JDR5, A0A0E0JI28, A0A0E0JLH0, A0A0E0LCE7, A0A0E0MKV3
Mixed, incl. Anthocyanin-containing compound biosynthetic process, and Chalcone isomerase activity: A0A0E0JIZ1, A0A0E0JKV4, A0A0E0JLI1, A0A0E0K5N1, A0A0E0KBI4, A0A0E0KE40, A0A0E0KKS6, A0A0E0KLZ7, A0A0E0KVM1, A0A0E0KWC2, A0A0E0L6P3, A0A0E0L8V2, A0A0E0LDI4, A0A0E0LH56, A0A0E0LKK8, A0A0E0M6G8, A0A0E0MFA5, A0A0E0MGE5, A0A0E0MIX1
Mixed, incl. Chalcone isomerase activity, and Flavone and flavonol biosynthesis: A0A0E0JKV4, A0A0E0JLI1, A0A0E0K5N1, A0A0E0KE40, A0A0E0KKS6, A0A0E0KLZ7, A0A0E0KWC2, A0A0E0L6P3, A0A0E0LDI4, A0A0E0M6G8, A0A0E0MGE5, A0A0E0MIX1
Mixed, incl. Chalcone isomerase activity, and Extrinsic component of endoplasmic reticulum membrane: A0A0E0JLI1, A0A0E0KKS6, A0A0E0KLZ7, A0A0E0KWC2, A0A0E0M6G8
Anthocyanin-containing compound biosynthetic process, and Anthocyanidin reductase activity: A0A0E0JIZ1, A0A0E0KBI4, A0A0E0KVM1, A0A0E0L8V2, A0A0E0LH56, A0A0E0LKK8, A0A0E0MFA5
Steroid biosynthesis, and Squalene cyclase: A0A0E0JD27, A0A0E0JDR1, A0A0E0JI96, A0A0E0JUH4, A0A0E0JUL1, A0A0E0JVD0, A0A0E0JVD3, A0A0E0JZ72, A0A0E0JZM5, A0A0E0K4C4, A0A0E0K4E9, A0A0E0K754, A0A0E0K759, A0A0E0K7N1, A0A0E0K8H0, A0A0E0KAW9, A0A0E0KAX0, A0A0E0KBD9, A0A0E0KEV2, A0A0E0KEV7, A0A0E0KNM2, A0A0E0KZR8, A0A0E0L2K4, A0A0E0L2K5, A0A0E0L2K6, A0A0E0LBN1, A0A0E0LBN4, A0A0E0LC46, A0A0E0LDD5, A0A0E0LDR9, A0A0E0LG23, A0A0E0LIC8, A0A0E0LKB0, A0A0E0LKB1, A0A0E0LKB2, A0A0E0LMB6, A0A0E0LMB7, A0A0E0LMC8, A0A0E0LMI3, A0A0E0LSF4, A0A0E0LWT8, A0A0E0LX77, A0A0E0LY57, A0A0E0M2V0, A0A0E0M3F2, A0A0E0M4M6, A0A0E0M614, A0A0E0M6K4, A0A0E0M7D7, A0A0E0MAC2, A0A0E0MEQ5, A0A0E0MEQ6, A0A0E0MER1, A0A0E0MEV3, A0A0E0MFV9, A0A0E0MIF4
Steroid biosynthesis, and Squalene cyclase: A0A0E0JD27, A0A0E0JDR1, A0A0E0JI96, A0A0E0JUL1, A0A0E0JVD0, A0A0E0JVD3, A0A0E0JZ72, A0A0E0JZM5, A0A0E0K4E9, A0A0E0K754, A0A0E0K7N1, A0A0E0K8H0, A0A0E0KAW9, A0A0E0KAX0, A0A0E0KEV2, A0A0E0KEV7, A0A0E0KNM2, A0A0E0KZR8, A0A0E0L2K4, A0A0E0L2K5, A0A0E0L2K6, A0A0E0LBN1, A0A0E0LBN4, A0A0E0LC46, A0A0E0LDD5, A0A0E0LDR9, A0A0E0LG23, A0A0E0LIC8, A0A0E0LKB0, A0A0E0LKB1, A0A0E0LKB2, A0A0E0LMB6, A0A0E0LMB7, A0A0E0LMC8, A0A0E0LMI3, A0A0E0LSF4, A0A0E0LX77, A0A0E0LY57, A0A0E0M3F2, A0A0E0M4M6, A0A0E0M614, A0A0E0M7D7, A0A0E0MAC2, A0A0E0MEQ5, A0A0E0MEQ6, A0A0E0MER1, A0A0E0MEV3, A0A0E0MFV9, A0A0E0MIF4
Steroid biosynthesis, and Squalene cyclase: A0A0E0JDR1, A0A0E0JI96, A0A0E0JUL1, A0A0E0JVD0, A0A0E0JVD3, A0A0E0JZ72, A0A0E0K4E9, A0A0E0K754, A0A0E0K7N1, A0A0E0KAW9, A0A0E0KAX0, A0A0E0KEV2, A0A0E0KEV7, A0A0E0KZR8, A0A0E0L2K4, A0A0E0L2K5, A0A0E0L2K6, A0A0E0LBN1, A0A0E0LBN4, A0A0E0LC46, A0A0E0LDD5, A0A0E0LG23, A0A0E0LIC8, A0A0E0LKB0, A0A0E0LKB1, A0A0E0LKB2, A0A0E0LMB6, A0A0E0LMB7, A0A0E0LMC8, A0A0E0LMI3, A0A0E0LSF4, A0A0E0M3F2, A0A0E0M4M6, A0A0E0M614, A0A0E0MAC2, A0A0E0MEQ5, A0A0E0MEQ6, A0A0E0MER1, A0A0E0MEV3, A0A0E0MFV9, A0A0E0MIF4
Steroid biosynthesis, and Squalene cyclase: A0A0E0JDR1, A0A0E0JI96, A0A0E0JUL1, A0A0E0JVD0, A0A0E0JVD3, A0A0E0JZ72, A0A0E0K4E9, A0A0E0K754, A0A0E0K7N1, A0A0E0KAW9, A0A0E0KAX0, A0A0E0KEV2, A0A0E0KEV7, A0A0E0KZR8, A0A0E0L2K4, A0A0E0L2K5, A0A0E0L2K6, A0A0E0LBN1, A0A0E0LBN4, A0A0E0LDD5, A0A0E0LG23, A0A0E0LKB0, A0A0E0LKB1, A0A0E0LKB2, A0A0E0LMB7, A0A0E0LMC8, A0A0E0LMI3, A0A0E0LSF4, A0A0E0M3F2, A0A0E0M4M6, A0A0E0MAC2, A0A0E0MEQ5, A0A0E0MEQ6, A0A0E0MER1, A0A0E0MFV9, A0A0E0MIF4
Steroid biosynthesis, and Squalene cyclase: A0A0E0JDR1, A0A0E0JI96, A0A0E0JUL1, A0A0E0JVD0, A0A0E0JVD3, A0A0E0JZ72, A0A0E0K4E9, A0A0E0K754, A0A0E0K7N1, A0A0E0KAW9, A0A0E0KAX0, A0A0E0KEV2, A0A0E0KEV7, A0A0E0KZR8, A0A0E0L2K4, A0A0E0L2K5, A0A0E0LBN4, A0A0E0LDD5, A0A0E0LG23, A0A0E0LKB1, A0A0E0LKB2, A0A0E0LMC8, A0A0E0LSF4, A0A0E0M3F2, A0A0E0M4M6, A0A0E0MAC2, A0A0E0MEQ5, A0A0E0MEQ6, A0A0E0MER1, A0A0E0MFV9, A0A0E0MIF4
